# Protein biosynthesis > organelle machinery > translation elongation

Organism: Solanum lycopersicum
Source: MapMan bin assignment (PLAZA 5.0)

Protein biosynthesis > organelle machinery > translation elongation > elongation factor (EF-Tu) (4):
LOC101268512 LOC101245244 LOC101255201 Solyc06g071790.3

Protein biosynthesis > organelle machinery > translation elongation > elongation factor (EF-Ts) (2):
- LOC101245558 (polyprotein of EF-Ts, chloroplastic)
- ER49 (ethylene-responsive elongation factor EF-Ts precursor)

Protein biosynthesis > organelle machinery > translation elongation > elongation factor (EF-G) (2):
- Solyc01g090690.4
- LOC101245683 (elongation factor G, chloroplastic)

Protein biosynthesis > organelle machinery > translation elongation > elongation factor (EF-P) (2):
LOC101263649 Solyc01g044490.4

Identifier: 17.7.4
Parent bin: Protein biosynthesis > organelle machinery
Child terms with annotated genes: Protein biosynthesis > organelle machinery > translation elongation > elongation factor (EF-Tu) (4); Protein biosynthesis > organelle machinery > translation elongation > elongation factor (EF-Ts) (2); Protein biosynthesis > organelle machinery > translation elongation > elongation factor (EF-G) (2); Protein biosynthesis > organelle machinery > translation elongation > elongation factor (EF-P) (2)
